Protein modification > phosphorylation > TKL protein kinase superfamily > protein kinase (LRR-XI)
Coffea canephora, MapMan bin assignment (PLAZA 5.0)

Identifier: 18.4.1.11
Parent bin: Protein modification > phosphorylation > TKL protein kinase superfamily

Genes assigned to this bin (27):
- Cc05_g15350
- Cc04_g00430
- Cc10_g06480
- Cc02_g23200
- Cc07_g07650
- Cc10_g11310
- Cc02_g20390
- Cc05_g07760
- Cc01_g17780
- Cc06_g07330
- Cc09_g04550
- Cc03_g07160
- Cc10_g08030
- Cc09_g02970
- Cc01_g17360
- Cc08_g09750
- Cc02_g04420
- Cc07_g07640
- Cc03_g07210
- Cc06_g16470
- Cc10_g08080
- Cc10_g14210
- Cc02_g13890
- Cc05_g10060
- Cc09_g04690
- Cc04_g12550
- Cc10_g01470
